EMBL GEMs Acinetobacter apis ANC 5114: Nitrogen metabolism
Organism: Acinetobacter apis ANC 5114
6 reactions and 3 genes.
The model file names no subsystems; reactions are grouped by the subsystem or pathway that their identifiers have in BiGG, VMH, KEGG or MetaCyc, so a group may be only a fragment of its pathway.

1. 4-(2-Aminoethyl)-1,2-benzenediol:oxygen oxidoreductase(deaminating)(flavin-containing) (42A12BOOXpp), EC 1.4.99.4
   Dopamine + H2O + O2 -> 3,4-Dihydroxyphenylacetaldehyde + Hydrogen peroxide + Ammonium  (periplasm)
   Genes: WP_088822770.1

2. Carboxylic acid dissociation (H2CO3D)
   CO2 + H2O <-> Carbonic acid  (cytosol)
   Genes: WP_088822976.1 or WP_088823754.1

3. Nitrate reductase (Menaquinol-8) (periplasm) (NO3R2bpp), EC 1.7.99.4
   Menaquinol 8 [cytosol] + Nitrate [periplasm] -> Menaquinone 8 [cytosol] + H2O [periplasm] + Nitrite [periplasm]

4. Nitrite Reductase (Menaquinole-8, periplasm) (NTRIR4pp)
   3 Menaquinol 8 [cytosol] + 2 H+ [periplasm] + Nitrite [periplasm] -> 3 Menaquinone 8 [cytosol] + 2 H2O [periplasm] + Ammonium [periplasm]

5. Phenethylamine oxidase (PEAMNOpp), EC 1.4.3.6
   H2O + O2 + Phenethylamine -> Hydrogen peroxide + Ammonium + Phenylacetaldehyde  (periplasm)
   Genes: WP_088822770.1

6. Tyramine:oxygen oxidoreductase(deaminating)(flavin-containing) (periplasm) (TYROXDApp), EC 1.4.99.4
   H2O + O2 + Tyramine -> 4-Hydroxyphenylacetaldehyde + Hydrogen peroxide + Ammonium  (periplasm)
   Genes: WP_088822770.1

Genes: WP_088822770.1, WP_088822976.1, WP_088823754.1